Ligand: A0A1D6G6C4
Organism: Zea mays

Receptors in cell-cell communication lists:
- A0A1D6LUK6: listed by PlantPhoneDB; from orthologs
- A0A3L6DIY8: listed by PlantPhoneDB; from orthologs
- B6SWB1: listed by PlantPhoneDB; from orthologs
- C0P7W0: listed by PlantPhoneDB; from orthologs
- LOC100279811: listed by PlantPhoneDB; from orthologs
- LOC103652578: listed by PlantPhoneDB; from orthologs